L-tryptophan biosynthesis in Streptomyces afghaniensis 772

Class: Amino-acid biosynthesis. Proteins placed by automatic annotation (unreviewed entries).

Sub-pathway: L-tryptophan from chorismate
Step 1 of 5: anthranilate synthase (EC 4.1.3.27). Genes: trpE (STAFG_2465, S4MX45)
  chorismate + L-glutamine = anthranilate + pyruvate + L-glutamate + H(+) [RHEA:21732]
Step 2 of 5: anthranilate phosphoribosyltransferase (EC 2.4.2.18). Genes: trpD (STAFG_4031, S4NKH8)
  N-(5-phospho-beta-D-ribosyl)anthranilate + diphosphate = 5-phospho-alpha-D-ribose 1-diphosphate + anthranilate [RHEA:11768]
Step 3 of 5: phosphoribosylanthranilate isomerase (EC 5.3.1.24); 1-(5-phosphoribosyl)-5-[(5-phosphoribosylamino)methylideneamino]imidazole-4-carboxamide isomerase (EC 5.3.1.16). Genes: priA (STAFG_2460, S4MX41)
  N-(5-phospho-beta-D-ribosyl)anthranilate = 1-(2-carboxyphenylamino)-1-deoxy-D-ribulose 5-phosphate [RHEA:21540]
  1-(5-phospho-beta-D-ribosyl)-5-[(5-phospho-beta-D-ribosylamino)methylideneamino]imidazole-4-carboxamide = 5-[(5-phospho-1-deoxy-D-ribulos-1-ylimino)methylamino]-1-(5-phospho-beta-D-ribosyl)imidazole-4-carboxamide [RHEA:15469]
Step 4 of 5: indole-3-glycerol-phosphate synthase (EC 4.1.1.48). Genes: trpC (STAFG_2469, S4NQ12)
  1-(2-carboxyphenylamino)-1-deoxy-D-ribulose 5-phosphate + H(+) = (1S,2R)-1-C-(indol-3-yl)glycerol 3-phosphate + CO2 + H2O [RHEA:23476]
Step 5 of 5: tryptophan synthase (EC 4.2.1.20). Genes: trpB (STAFG_2471, S4MUQ7), trpA (STAFG_2472, S4N1D6)
  (1S,2R)-1-C-(indol-3-yl)glycerol 3-phosphate + L-serine = D-glyceraldehyde 3-phosphate + L-tryptophan + H2O [RHEA:10532]
